Organism: Brachybacterium paraconglomeratum. Proteins placed by automatic annotation (unreviewed entries).

Member: pyridoxal 5'-phosphate synthase (glutamine hydrolyzing) (EC 4.3.3.6). Genes: pdxS (DS079_07025, A0A3R8QP85)
  aldehydo-D-ribose 5-phosphate + D-glyceraldehyde 3-phosphate + L-glutamine = pyridoxal 5'-phosphate + L-glutamate + phosphate + 3 H2O + H(+) [RHEA:31507]
Member: pyridoxal 5'-phosphate synthase (glutamine hydrolyzing) (EC 4.3.3.6); glutaminase (EC 3.5.1.2). Genes: pdxT (DS079_07020, A0A426SMS4)
  aldehydo-D-ribose 5-phosphate + D-glyceraldehyde 3-phosphate + L-glutamine = pyridoxal 5'-phosphate + L-glutamate + phosphate + 3 H2O + H(+) [RHEA:31507]
  L-glutamine + H2O = L-glutamate + NH4(+) [RHEA:15889]

Pathway: pyridoxal 5'-phosphate biosynthesis (cofactor biosynthesis) in Brachybacterium paraconglomeratum.
